AGORA2 Filifactor alocis ATCC 35896: Transport, extracellular
Organism: Filifactor alocis ATCC 35896
114 reactions and 42 genes.

- 1,5-Diaminopentane [cytosol] → 1,5-Diaminopentane [extracellular space]. 1,5-Diaminopentane (cadaverine) export, no gene assigned.
- 2-Demethylmenaquinone 8 [extracellular space] + ATP [cytosol] + H2O [cytosol] → 2-Demethylmenaquinone 8 [cytosol] + ADP [cytosol] + H+ [cytosol] + phosphate [cytosol]. 2-Demethylmenaquinone 8 uptake via ABC transporter, no gene assigned.
- 3-methyl-2-oxopentanoate [extracellular space] + H+ [extracellular space] ⇌ 3-methyl-2-oxopentanoate [cytosol] + H+ [cytosol]. 3-Methyl-2-oxopentanoate transport via proton symport reversible, no gene assigned.
- Acetate [extracellular space] ⇌ Acetate [cytosol]. acetate transporter, no gene assigned.
- L-alanyl-L-aspartate [extracellular space] + ATP [cytosol] + H2O [cytosol] → ADP [cytosol] + L-alanyl-L-aspartate [cytosol] + H+ [cytosol] + phosphate [cytosol]. L-alanyl-L-aspartate transport via ABC system, encoded by g.26890.CDS.1114 or g.26890.CDS.1299 or g.26890.CDS.1218 or g.26890.CDS.993.
- L-alanyl-L-glutamine [extracellular space] + ATP [cytosol] + H2O [cytosol] → ADP [cytosol] + L-alanyl-L-glutamine [cytosol] + H+ [cytosol] + phosphate [cytosol]. L-alanyl-L-glutamine transport via ABC system, encoded by g.26890.CDS.1114 or g.26890.CDS.1299 or g.26890.CDS.1218 or g.26890.CDS.993.
- L-alanyl-L-glutamate [extracellular space] + ATP [cytosol] + H2O [cytosol] → ADP [cytosol] + L-alanyl-L-glutamate [cytosol] + H+ [cytosol] + phosphate [cytosol]. L-alanyl-L-glutamate transport via ABC system, encoded by g.26890.CDS.1114 or g.26890.CDS.1299 or g.26890.CDS.1218 or g.26890.CDS.993.
- L-alanylglycine [extracellular space] + ATP [cytosol] + H2O [cytosol] → ADP [cytosol] + L-alanylglycine [cytosol] + H+ [cytosol] + phosphate [cytosol]. L-alanylglycine transport via ABC system, encoded by g.26890.CDS.1114 or g.26890.CDS.1299 or g.26890.CDS.1218 or g.26890.CDS.993.
- L-alanyl-L-histidine [extracellular space] + ATP [cytosol] + H2O [cytosol] → ADP [cytosol] + L-alanyl-L-histidine [cytosol] + H+ [cytosol] + phosphate [cytosol]. L-alanyl-L-histidine transport via ABC system, encoded by g.26890.CDS.1114 or g.26890.CDS.1299 or g.26890.CDS.1218 or g.26890.CDS.993.
- L-alanyl-L-leucine [extracellular space] + ATP [cytosol] + H2O [cytosol] → ADP [cytosol] + L-alanyl-L-leucine [cytosol] + H+ [cytosol] + phosphate [cytosol]. L-alanyl-L-leucine transport via ABC system, encoded by g.26890.CDS.1114 or g.26890.CDS.1299 or g.26890.CDS.1218 or g.26890.CDS.993.
- L-alanyl-L-threonine [extracellular space] + ATP [cytosol] + H2O [cytosol] → ADP [cytosol] + L-alanyl-L-threonine [cytosol] + H+ [cytosol] + phosphate [cytosol]. L-alanyl-L-threonine transport via ABC system, encoded by g.26890.CDS.1114 or g.26890.CDS.1299 or g.26890.CDS.1218 or g.26890.CDS.993.
- L-arginine [extracellular space] + H+ [extracellular space] ⇌ L-arginine [cytosol] + H+ [cytosol]. L-arganine reversible transport via proton symport, no gene assigned.
- ATP [cytosol] + butanesulfonate [extracellular space] + H2O [cytosol] → ADP [cytosol] + butanesulfonate [cytosol] + H+ [cytosol] + phosphate [cytosol]. butanesulfonate transport via ABC system, encoded by unknown genes and g.26890.CDS.1155.
- Butyrate [extracellular space] + H+ [extracellular space] ⇌ Butyrate [cytosol] + H+ [cytosol]. Butyrate Transport via Proton Symport, Reversible, no gene assigned.
- calcium(2+) [extracellular space] + H+ [cytosol] → calcium(2+) [cytosol] + H+ [extracellular space]. Calcium transport via proton antiport, irreversible, no gene assigned.
- ATP [cytosol] + Cadmium [cytosol] + H2O [cytosol] → ADP [cytosol] + Cadmium [extracellular space] + H+ [cytosol] + phosphate [cytosol]. cadmium transport out via ABC system (EC 3.6.3.3, 3.6.3.46), encoded by g.26890.CDS.370 or g.26890.CDS.409.
- ATP [cytosol] + L-cysteinylglycine [extracellular space] + H2O [cytosol] → ADP [cytosol] + L-cysteinylglycine [cytosol] + H+ [cytosol] + phosphate [cytosol]. L-cysteinylglycine transport via ABC system, encoded by g.26890.CDS.1114 or g.26890.CDS.1299 or g.26890.CDS.1218 or g.26890.CDS.993.
- CO2 [extracellular space] ⇌ CO2 [cytosol]. CO2 Transporter via Diffusion, no gene assigned.
- Co2+ [cytosol] ⇌ Co2+ [extracellular space]. cobalt transport in/out via permease (no H+), no gene assigned.
- chromate [cytosol] + H+ [extracellular space] ⇌ chromate [extracellular space] + H+ [cytosol]. chromate transport out via proton antiport, encoded by g.26890.CDS.815 or g.26890.CDS.859.
- L-cysteine [extracellular space] + H+ [extracellular space] ⇌ L-cysteine [cytosol] + H+ [cytosol]. L-cysteine reversible transport via proton symport, no gene assigned.
- 2-deoxyadenosine [extracellular space] + H+ [extracellular space] ⇌ 2-deoxyadenosine [cytosol] + H+ [cytosol]. deoxyadenosine transport in via proton symport reversible, no gene assigned.
- meso-2,6-Diaminoheptanedioate [extracellular space] + ATP [cytosol] + H2O [cytosol] → meso-2,6-Diaminoheptanedioate [cytosol] + ADP [cytosol] + H+ [cytosol] + phosphate [cytosol]. M-diaminopimelic acid ABC transport, no gene assigned.
- ATP [cytosol] + Gemcitabine [extracellular space] + H2O [cytosol] → ADP [cytosol] + Gemcitabine [cytosol] + H+ [cytosol] + phosphate [cytosol]. Gemcitabine (2,2-difluorodeoxycytidine) Purine nucleoside ABC transporter, no gene assigned.
- 2,2-Difluorodeoxyuridine [cytosol] → 2,2-Difluorodeoxyuridine [extracellular space]. 2,2-Difluorodeoxyuridine export, no gene assigned.
- ATP [cytosol] + 2-deoxy-D-ribose [extracellular space] + H2O [cytosol] → ADP [cytosol] + 2-deoxy-D-ribose [cytosol] + H+ [cytosol] + phosphate [cytosol]. Deoxyribose transport via ABC system, encoded by g.26890.CDS.52 and g.26890.CDS.674 and g.26890.CDS.323 and g.26890.CDS.584.
- ATP [cytosol] + ethanesulfonate [extracellular space] + H2O [cytosol] → ADP [cytosol] + ethanesulfonate [cytosol] + H+ [cytosol] + phosphate [cytosol]. ethanesulfonate transport via ABC system, encoded by unknown genes and g.26890.CDS.1155.
- ATP [cytosol] + Fe2+ [extracellular space] + H2O [cytosol] → ADP [cytosol] + Fe2+ [cytosol] + H+ [cytosol] + phosphate [cytosol]. iron (II) transport via ABC system, encoded by g.26890.CDS.1340.
- ATP [cytosol] + Fe3+ [extracellular space] + H2O [cytosol] → ADP [cytosol] + Fe3+ [cytosol] + H+ [cytosol] + phosphate [cytosol]. iron (III) transport via ABC system (EC 3.6.3.30), no gene assigned.
- Formate [extracellular space] + H+ [extracellular space] ⇌ Formate [cytosol] + H+ [cytosol]. formate transport in via proton symport, encoded by g.26890.CDS.1266.
- Fumarate [extracellular space] + H+ [extracellular space] ⇌ Fumarate [cytosol] + H+ [cytosol]. fumarate reversible transport via symport, encoded by g.26890.CDS.1625.
- ATP [cytosol] + Glycyl-L-asparagine [extracellular space] + H2O [cytosol] → ADP [cytosol] + Glycyl-L-asparagine [cytosol] + H+ [cytosol] + phosphate [cytosol]. Glycyl-L-asparagine transport via ABC system, encoded by g.26890.CDS.1114 or g.26890.CDS.1299 or g.26890.CDS.1218 or g.26890.CDS.993.
- ATP [cytosol] + Glycyl-L-aspartate [extracellular space] + H2O [cytosol] → ADP [cytosol] + Glycyl-L-aspartate [cytosol] + H+ [cytosol] + phosphate [cytosol]. Glycyl-L-aspartate transport via ABC system, encoded by g.26890.CDS.1114 or g.26890.CDS.1299 or g.26890.CDS.1218 or g.26890.CDS.993.
- ATP [cytosol] + Gly-Cys [extracellular space] + H2O [cytosol] → ADP [cytosol] + Gly-Cys [cytosol] + H+ [cytosol] + phosphate [cytosol]. Gly-Cys ABC transporter, encoded by g.26890.CDS.1114 or g.26890.CDS.1299 or g.26890.CDS.1218 or g.26890.CDS.993.
- Glycerol [cytosol] ⇌ Glycerol [extracellular space]. Glycerol Transport via Channel, no gene assigned.
- ATP [cytosol] + Glycyl-L-glutamine [extracellular space] + H2O [cytosol] → ADP [cytosol] + Glycyl-L-glutamine [cytosol] + H+ [cytosol] + phosphate [cytosol]. Glycyl-L-glutamine transport via ABC system, encoded by g.26890.CDS.1114 or g.26890.CDS.1299 or g.26890.CDS.1218 or g.26890.CDS.993.
- ATP [cytosol] + Glycyl-L-glutamate [extracellular space] + H2O [cytosol] → ADP [cytosol] + Glycyl-L-glutamate [cytosol] + H+ [cytosol] + phosphate [cytosol]. Glycyl-L-glutamate transport via ABC system, encoded by g.26890.CDS.1114 or g.26890.CDS.1299 or g.26890.CDS.1218 or g.26890.CDS.993.
- Glycylleucine [extracellular space] + H+ [extracellular space] → Glycylleucine [cytosol] + H+ [cytosol]. Transport of Glycylleucine by the Apical Pept1 Amino Acid Transporters, encoded by g.26890.CDS.1114 or g.26890.CDS.1299 or g.26890.CDS.1218 or g.26890.CDS.993.
- ATP [cytosol] + Glycyl-L-methionine [extracellular space] + H2O [cytosol] → ADP [cytosol] + Glycyl-L-methionine [cytosol] + H+ [cytosol] + phosphate [cytosol]. Glycyl-L-methionine transport via ABC system, encoded by g.26890.CDS.1114 or g.26890.CDS.1299 or g.26890.CDS.1218 or g.26890.CDS.993.
- ATP [cytosol] + Glycylphenylalanine [extracellular space] + H2O [cytosol] → ADP [cytosol] + Glycylphenylalanine [cytosol] + H+ [cytosol] + phosphate [cytosol]. Glycyl-L-phenylalanine transport via ABC system, encoded by g.26890.CDS.1114 or g.26890.CDS.1299 or g.26890.CDS.1218 or g.26890.CDS.993.
- ATP [cytosol] + Glycylproline [extracellular space] + H2O [cytosol] → ADP [cytosol] + Glycylproline [cytosol] + H+ [cytosol] + phosphate [cytosol]. Glycyl-L-proline transport via ABC system, encoded by g.26890.CDS.1114 or g.26890.CDS.1299 or g.26890.CDS.1218 or g.26890.CDS.993.
- ATP [cytosol] + Glycyl-L-tyrosine [extracellular space] + H2O [cytosol] → ADP [cytosol] + Glycyl-L-tyrosine [cytosol] + H+ [cytosol] + phosphate [cytosol]. Glycyl-L-tyrosine transport via ABC system, encoded by g.26890.CDS.1114 or g.26890.CDS.1299 or g.26890.CDS.1218 or g.26890.CDS.993.
- Guanine [extracellular space] + H+ [extracellular space] → Guanine [cytosol] + H+ [cytosol]. guanine transport in via proton symport, no gene assigned.
- H2O [extracellular space] ⇌ H2O [cytosol]. H2O Transport via Diffusion, no gene assigned.
- Hydrogen sulfide [extracellular space] ⇌ Hydrogen sulfide [cytosol]. h2s transport (diffusion), no gene assigned.
- Hydrogen [cytosol] ⇌ Hydrogen [extracellular space]. hydrogen transport, no gene assigned.
- ATP [cytosol] + H2O [cytosol] + Protoheme [extracellular space] → ADP [cytosol] + H+ [cytosol] + Protoheme [cytosol] + phosphate [cytosol]. Heme transport via ABC system (EC 3.6.3.41), no gene assigned.
- ATP [cytosol] + H2O [cytosol] + hexanesulfonate [extracellular space] → ADP [cytosol] + H+ [cytosol] + hexanesulfonate [cytosol] + phosphate [cytosol]. hexanesulfonate transport via ABC system, encoded by unknown genes and g.26890.CDS.1155.
- ATP [cytosol] + H2O [cytosol] + Hg2+ [cytosol] → ADP [cytosol] + H+ [cytosol] + Hg2+ [extracellular space] + phosphate [cytosol]. Mercury (Hg+2) ABC transporter, encoded by g.26890.CDS.409 or g.26890.CDS.370.
- H+ [extracellular space] + L-histidine [extracellular space] ⇌ H+ [cytosol] + L-histidine [cytosol]. L-histidine reversible transport via proton symport, no gene assigned.
- Hypoxanthine [extracellular space] → Hypoxanthine [cytosol]. Hypoxanthine transport irreversible, encoded by g.26890.CDS.1498.
- H+ [extracellular space] + L-isoleucine [extracellular space] ⇌ H+ [cytosol] + L-isoleucine [cytosol]. L-isoleucine reversible transport via proton symport, no gene assigned.
- ATP [cytosol] + H2O [cytosol] + Isethionic acid [extracellular space] → ADP [cytosol] + H+ [cytosol] + Isethionic acid [cytosol] + phosphate [cytosol]. isethionate transport via ABC system, encoded by g.26890.CDS.1155 and unknown genes.
- L-cysteate(1-) [extracellular space] + ATP [cytosol] + H2O [cytosol] → L-cysteate(1-) [cytosol] + ADP [cytosol] + H+ [cytosol] + phosphate [cytosol]. L-cysteate transport via ABC system, encoded by g.26890.CDS.1155 and unknown genes.
- H+ [extracellular space] + L-leucine [extracellular space] ⇌ H+ [cytosol] + L-leucine [cytosol]. L-leucine reversible transport via proton symport, no gene assigned.
- ATP [cytosol] + H2O [cytosol] + L-lysine [extracellular space] → ADP [cytosol] + H+ [cytosol] + L-lysine [cytosol] + phosphate [cytosol]. L-lysine transport via ABC system (EC 3.6.3.21), encoded by 546269.5.76_26.peg.
- H+ [extracellular space] + L-lysine [extracellular space] ⇌ H+ [cytosol] + L-lysine [cytosol]. L-lysine reversible transport via proton symport, no gene assigned.
- ATP [cytosol] + H2O [cytosol] + L-methionyl-L-alanine [extracellular space] → ADP [cytosol] + H+ [cytosol] + L-methionyl-L-alanine [cytosol] + phosphate [cytosol]. L-methionyl-L-alanine transport via ABC system, encoded by g.26890.CDS.1114 or g.26890.CDS.1299 or g.26890.CDS.1218 or g.26890.CDS.993.
- ATP [cytosol] + H2O [cytosol] + D-Methionine [extracellular space] → ADP [cytosol] + H+ [cytosol] + D-Methionine [cytosol] + phosphate [cytosol]. D-methionine transport via ABC system, encoded by g.26890.CDS.486 and g.26890.CDS.315 and unknown gene.
- ATP [cytosol] + H2O [cytosol] + L-Methionine Sulfoxide [extracellular space] → ADP [cytosol] + H+ [cytosol] + L-Methionine Sulfoxide [cytosol] + phosphate [cytosol]. L-methionine S-oxide transport via ABC system, encoded by unknown gene and g.26890.CDS.315 and g.26890.CDS.486.
- ATP [cytosol] + H2O [cytosol] + L-methionine-R-sulfoxide [extracellular space] → ADP [cytosol] + H+ [cytosol] + L-methionine-R-sulfoxide [cytosol] + phosphate [cytosol]. L-methionine R-oxide transport via ABC system, encoded by g.26890.CDS.315 and g.26890.CDS.486 and unknown gene.
- ATP [cytosol] + H2O [cytosol] + L-methionine [extracellular space] → ADP [cytosol] + H+ [cytosol] + L-methionine [cytosol] + phosphate [cytosol]. L-methionine transport via ABC system, encoded by 546269.5.313_24.peg.
- H+ [extracellular space] + L-methionine [extracellular space] ⇌ H+ [cytosol] + L-methionine [cytosol]. L-methionine reversible transport via proton symport, encoded by 546269.5.978.peg.
- ATP [cytosol] + H2O [cytosol] + magnesium [extracellular space] → ADP [cytosol] + H+ [cytosol] + magnesium [cytosol] + phosphate [cytosol]. magnesium transport via ABC system (EC 3.6.3.2), no gene assigned.
- Menaquinone 8 [cytosol] ⇌ Menaquinone 8 [extracellular space]. Menaquinone Secretion/ Uptake (Menaquinone 8), no gene assigned.
- ATP [cytosol] + H2O [cytosol] + Mn2+ [extracellular space] → ADP [cytosol] + H+ [cytosol] + Mn2+ [cytosol] + phosphate [cytosol]. manganese transport via ABC system (EC 3.6.3.35), encoded by g.26890.CDS.1631 and g.26890.CDS.1576 and g.26890.CDS.1804 and g.26890.CDS.1436.
- ATP [cytosol] + H2O [cytosol] + 3-(n-Morpholino)Propanesulfonic Acid [extracellular space] → ADP [cytosol] + H+ [cytosol] + 3-(n-Morpholino)Propanesulfonic Acid [cytosol] + phosphate [cytosol]. MOPS transport via ABC system, encoded by unknown genes and g.26890.CDS.1155.
- ATP [cytosol] + H2O [cytosol] + methanesulfonate [extracellular space] → ADP [cytosol] + H+ [cytosol] + methanesulfonate [cytosol] + phosphate [cytosol]. methanesulfonate transport via ABC system (periplasm), encoded by unknown genes and g.26890.CDS.1155.
- H+ [extracellular space] + Sodium [cytosol] ⇌ H+ [cytosol] + Sodium [extracellular space]. Sodium Proton Antiporter (H:Na Is 1:1), encoded by g.26890.CDS.503 or (g.26890.CDS.96 and g.26890.CDS.503).
- Ammonium [extracellular space] ⇌ Ammonium [cytosol]. Transport of Ammonium ion (EC 3.2.1.18), no gene assigned.
- O2 [extracellular space] ⇌ O2 [cytosol]. O2 Transport (Diffusion), no gene assigned.
- octadecanoate (n-C18:0) [extracellular space] ⇌ octadecanoate (n-C18:0) [cytosol]. Fatty Acid Transport via Diffusion, no gene assigned.
- H+ [extracellular space] + Ornithine [extracellular space] ⇌ H+ [cytosol] + Ornithine [cytosol]. orntithine reversible transport in via proton symport, no gene assigned.
- ATP [cytosol] + H2O [cytosol] + Lead [cytosol] → ADP [cytosol] + H+ [cytosol] + Lead [extracellular space] + phosphate [cytosol]. Lead (Pb+2) ABC transporter, encoded by g.26890.CDS.409 or g.26890.CDS.370.
- H+ [extracellular space] + L-phenylalanine [extracellular space] ⇌ H+ [cytosol] + L-phenylalanine [cytosol]. L-phenylalanine reversible transport via proton symport, no gene assigned.
- Pimelate [extracellular space] ⇌ Pimelate [cytosol]. pimelate transport via diffusion, reversible, no gene assigned.
- 3 Sodium [extracellular space] + phosphate [extracellular space] → 3 Sodium [cytosol] + phosphate [cytosol]. PIt7ir, encoded by g.26890.CDS.814.
- ATP [cytosol] + H2O [cytosol] + (R)-Pantothenate [extracellular space] → ADP [cytosol] + H+ [cytosol] + phosphate [cytosol] + (R)-Pantothenate [cytosol]. Pantothenate transport via ECF transporter, no gene assigned.
- H+ [extracellular space] + L-proline [extracellular space] ⇌ H+ [cytosol] + L-proline [cytosol]. L-Proline Reversible Transport via Proton Symport, no gene assigned.
- ATP [cytosol] + H2O [cytosol] + Pyridoxamine [extracellular space] → ADP [cytosol] + H+ [cytosol] + phosphate [cytosol] + Pyridoxamine [cytosol]. Pyridoxamine transport via ECF transporter, no gene assigned.
- ATP [cytosol] + H2O [cytosol] + Pyridoxine [extracellular space] → ADP [cytosol] + H+ [cytosol] + phosphate [cytosol] + Pyridoxine [cytosol]. Pyridoxine transport via ECF transporter, encoded by 546269.5.1821_18.peg.
- ATP [cytosol] + H2O [cytosol] + Pyridoxal [extracellular space] → ADP [cytosol] + H+ [cytosol] + phosphate [cytosol] + Pyridoxal [cytosol]. Pyridoxal transport via ECF transporter, no gene assigned.
- ATP [cytosol] + H2O [cytosol] + Ubiquinone-8 [extracellular space] → ADP [cytosol] + H+ [cytosol] + phosphate [cytosol] + Ubiquinone-8 [cytosol]. Ubiquinone-8 uptake via ABC transporter, no gene assigned.
- H+ [extracellular space] + Riboflavin [extracellular space] ⇌ H+ [cytosol] + Riboflavin [cytosol]. riboflavin transport in via proton symport reversible, encoded by g.26890.CDS.1380.
- H+ [extracellular space] + L-serine [extracellular space] ⇌ H+ [cytosol] + L-serine [cytosol]. L-serine reversible transport via proton symport, no gene assigned.
- ATP [cytosol] + H2O [cytosol] + Siroheme [extracellular space] → ADP [cytosol] + H+ [cytosol] + phosphate [cytosol] + Siroheme [cytosol]. Siroheme transport via ABC system, no gene assigned.
- H+ [extracellular space] + sulfate [extracellular space] ⇌ H+ [cytosol] + sulfate [cytosol]. sulfate transport in via proton symport, no gene assigned.
- ATP [cytosol] + H2O [cytosol] + Spermidine [extracellular space] → ADP [cytosol] + H+ [cytosol] + phosphate [cytosol] + Spermidine [cytosol]. spermidine transport via ABC system (EC 3.6.3.31), no gene assigned.
- H+ [extracellular space] + Succinate [extracellular space] ⇌ H+ [cytosol] + Succinate [cytosol]. succinate transport via proton symport, no gene assigned.
- ATP [cytosol] + H2O [cytosol] + sulfoacetate [extracellular space] → ADP [cytosol] + H+ [cytosol] + phosphate [cytosol] + sulfoacetate [cytosol]. sulfoacetate transport via ABC system, encoded by unknown genes and g.26890.CDS.1155.
- ATP [cytosol] + H2O [cytosol] + Taurine [extracellular space] → ADP [cytosol] + H+ [cytosol] + phosphate [cytosol] + Taurine [cytosol]. taurine transport via ABC system (EC 3.6.3.36), encoded by (g.26890.CDS.1155 and unknown genes or g.26890.CDS.1357.
- H+ [extracellular space] + Thymidine [extracellular space] ⇌ H+ [cytosol] + Thymidine [cytosol]. Thymidine Transport in via Proton Symport Reversible, no gene assigned.
- ATP [cytosol] + H2O [cytosol] + Thiamin [extracellular space] → ADP [cytosol] + H+ [cytosol] + phosphate [cytosol] + Thiamin [cytosol]. thiamine transport via ABC system, encoded by 546269.5.1584.peg.
- H+ [extracellular space] + L-tryptophan [extracellular space] ⇌ H+ [cytosol] + L-tryptophan [cytosol]. L-tryptophan reversible transport via proton symport, encoded by g.26890.CDS.722.
- H+ [extracellular space] + L-tyrosine [extracellular space] ⇌ H+ [cytosol] + L-tyrosine [cytosol]. L-tyrosine reversible transport via proton symport, no gene assigned.
- H+ [extracellular space] + uracil [extracellular space] → H+ [cytosol] + uracil [cytosol]. uracil transport in via proton symport, encoded by g.26890.CDS.139.
- H+ [extracellular space] + L-valine [extracellular space] ⇌ H+ [cytosol] + L-valine [cytosol]. L-valine reversible transport via proton symport, no gene assigned.
- ATP [cytosol] + H2O [cytosol] + Zinc [extracellular space] → ADP [cytosol] + H+ [cytosol] + phosphate [cytosol] + Zinc [cytosol]. zinc transport via ABC system (EC 3.6.3.5), encoded by g.26890.CDS.460 and g.26890.CDS.641 and g.26890.CDS.910.
- L-glutamate [extracellular space] + Sodium [extracellular space] → L-glutamate [cytosol] + Sodium [cytosol]. Major Facilitator (Mfs) Tcdb:2.A.18.6.3, encoded by g.26890.CDS.78.
- Chloride [extracellular space] ⇌ Chloride [cytosol]. Major Facilitator(MFS) TCDB:2.A.1.14.6, no gene assigned.
- 7-Aminoclonazepam [extracellular space] ⇌ 7-Aminoclonazepam [cytosol]. 7-Aminoclonazepam transport, reversible, hypothetical reaction, no gene assigned.
- 7-Amino Nitrozepam [extracellular space] ⇌ 7-Amino Nitrozepam [cytosol]. 7-Amino Nitrozepam transport, reversible, hypothetical reaction, no gene assigned.
- Chloramphenicol [extracellular space] ⇌ Chloramphenicol [cytosol]. Chloramphenicol transport, reversible, hypothetical reaction, no gene assigned.
- Clonazepam [extracellular space] ⇌ Clonazepam [cytosol]. Clonazepam transport, reversible, hypothetical reaction, no gene assigned.
- Nitrosochloramphenicol [extracellular space] ⇌ Nitrosochloramphenicol [cytosol]. Nitrosochloramphenicol transport, reversible, hypothetical reaction, no gene assigned.
- Nitrazepam, Benzalin, Neozepam [extracellular space] ⇌ Nitrazepam, Benzalin, Neozepam [cytosol]. Nitrazepam transport, reversible, hypothetical reaction, no gene assigned.
- ATP [cytosol] + Cu2+ [extracellular space] + H2O [cytosol] → ADP [cytosol] + Cu2+ [cytosol] + H+ [cytosol] + phosphate [cytosol]. Copper transport via ABC system (EC 3.6.3.4), encoded by g.26890.CDS.409 or g.26890.CDS.370.
- ATP [cytosol] + Cu2+ [cytosol] + H2O [cytosol] → ADP [cytosol] + Cu2+ [extracellular space] + H+ [cytosol] + phosphate [cytosol]. Copper export via ATPase (EC 3.6.3, 3.6.3.4), encoded by g.26890.CDS.409 or g.26890.CDS.370.
- ATP [cytosol] + Folate [cytosol] + H2O [cytosol] → ADP [cytosol] + Folate [extracellular space] + H+ [cytosol] + phosphate [cytosol]. Folate Transport by ABCa11, encoded by 546269.5.32_25.peg.
- Folate [extracellular space] + H+ [extracellular space] ⇌ Folate [cytosol] + H+ [cytosol]. Folate Transport via Proton Symport, no gene assigned.
- potassium [extracellular space] ⇌ potassium [cytosol]. potassium transport via uniport reversible (facilitated diffusion), no gene assigned.
- H+ [extracellular space] + potassium [cytosol] → H+ [cytosol] + potassium [extracellular space]. potassium proton antiporter irreversible, encoded by g.26890.CDS.1108 or g.26890.CDS.1670.
- ATP [cytosol] + H2O [cytosol] + D-ribose [cytosol] → ADP [cytosol] + H+ [cytosol] + phosphate [cytosol] + D-ribose [extracellular space]. D-ribose transport out via ABC system, encoded by g.26890.CDS.584 and g.26890.CDS.52 and g.26890.CDS.323 and g.26890.CDS.674.
- ATP [cytosol] + H2O [cytosol] + D-ribose [extracellular space] → ADP [cytosol] + H+ [cytosol] + phosphate [cytosol] + D-ribose [cytosol]. D-ribose transport via ABC system (EC 3.6.3.17), encoded by g.26890.CDS.52 and g.26890.CDS.323 and g.26890.CDS.674 and g.26890.CDS.584.